Pathway: Virion - Ebolavirus, Lyssavirus and Morbillivirus - Carassius auratus (goldfish)
KEGG pathway caua03265
Organism: Carassius auratus (goldfish) (Eukaryotes > Animals > Fishes > Cypriniformes)
Projected from a reference pathway through KEGG orthologs, so not all of it need apply to this organism.
Class: Genetic Information Processing > Information processing in viruses

## Genes
* 113044219: tumor necrosis factor receptor superfamily member 16 [K02583]
* ngfra (113046849): tumor necrosis factor receptor superfamily member 16 [K02583]
* ngfrb (113056305): tumor necrosis factor receptor superfamily member 16 [K02583]
* 113060208: tumor necrosis factor receptor superfamily member 16 [K02583]
* 113111904: tumor necrosis factor receptor superfamily member 16 [K02583]
* nradd (113116305): tumor necrosis factor receptor superfamily member 16 [K02583]
* chrna1 (113050836): nicotinic acetylcholine receptor alpha-1 [K04803]
* 113092741: nicotinic acetylcholine receptor alpha-1 [K04803]
* 113038587: neural cell adhesion molecule 1-like isoform X1 [K06491]
* ncam2a (113044666): neural cell adhesion molecule 2-like isoform X1 [K06491]
* 113053076: neural cell adhesion molecule 2-like isoform X1 [K06491]
* 113058365: neural cell adhesion molecule 1-like isoform X1 [K06491]
* 113064306: neural cell adhesion molecule 1-like isoform X1 [K06491]
* 113066415: neural cell adhesion molecule 2-like [K06491]
* 113108469: neural cell adhesion molecule 2-like [K06491]
* 113109270: neural cell adhesion molecule 2-like [K06491]
* ncam1b (113115166): neural cell adhesion molecule 1-like isoform X1 [K06491]
* 113061978: CD209 antigen-like protein E [K06563]
* 113095373: CD209 antigen-like protein C [K06563]
* 113045203: nectin-4-like isoform X1 [K06593]
* 113052270: nectin-4-like isoform X1 [K06593]
* 113105524: nectin-4-like isoform X1 [K06593]
* 113111430: nectin-4-like [K06593]
* nectin4b (113112353): nectin-4-like [K06593]
* npc1 (113045980): NPC intracellular cholesterol transporter 1 [K12385]
